Pathway: D-Amino acid metabolism - Marichromatium purpuratum
KEGG pathway mpur00470
Organism: Marichromatium purpuratum (Prokaryotes > Bacteria > other Gammaproteobacteria > Marichromatium)
Projected from a reference pathway through KEGG orthologs, so not all of it need apply to this organism.
Only part of this genome's gene assignments is listed here.
Class: Metabolism > Metabolism of other amino acids

[Reactions]
D-Ornithine <=> 5-Amino-2-oxopentanoic acid. D-Ornithine + 2-Oxo acid <=> 5-Amino-2-oxopentanoic acid + D-Amino acid (R02459, EC 2.6.1.21). Catalysed by D-alanine transaminase: MARPU_16700.
D-Arginine <=> 5-Guanidino-2-oxopentanoate. D-Arginine + 2-Oxo acid <=> 5-Guanidino-2-oxopentanoate + D-Amino acid (R02924, EC 2.6.1.21). Catalysed by D-alanine transaminase: MARPU_16700.
L-Alanine <=> D-Alanine (R00401, EC 5.1.1.1). Catalysed by alanine racemase: MARPU_10425.
D-Alanine <=> Pyruvate. D-Alanine + 2-Oxoglutarate <=> Pyruvate + D-Glutamate (R01148, EC 2.6.1.21). Catalysed by D-alanine transaminase: MARPU_16700.
D-Alanine => D-Alanyl-D-alanine. ATP + 2 D-Alanine <=> ADP + Orthophosphate + D-Alanyl-D-alanine (R01150, EC 6.3.2.4). Catalysed by D-alanine-D-alanine ligase: MARPU_14225.
D-Alanine <=> Pyruvate. D-Amino acid + Pyruvate <=> 2-Oxo acid + D-Alanine (R01344, EC 2.6.1.21). Catalysed by D-alanine transaminase: MARPU_16700.
D-Glutamine => D-Glutamate. D-Glutamine + H2O <=> D-Glutamate + Ammonia (R01579, EC 3.5.1.2). Catalysed by glutaminase: MARPU_04555.
D-Glutamate => UDP-N-acetylmuramoyl-L-alanyl-D-glutamate. ATP + UDP-N-acetylmuramoyl-L-alanine + D-Glutamate <=> ADP + Orthophosphate + UDP-N-acetylmuramoyl-L-alanyl-D-glutamate (R02783, EC 6.3.2.9). Catalysed by UDP-N-acetylmuramoylalanine--D-glutamate ligase: murD (MARPU_14250).
L-Glutamate <=> D-Glutamate (R00260, EC 5.1.1.3). Catalysed by glutamate racemase: MARPU_02575.
D-Phenylalanine => Phenylpyruvate. D-Phenylalanine + H2O + Quinone <=> Phenylpyruvate + Ammonia + Hydroquinone (R01374, EC 1.4.5.1). Catalysed by D-amino-acid dehydrogenase: MARPU_06675.
D-Phenylalanine <=> Phenylpyruvate. D-Phenylalanine + 2-Oxoglutarate <=> Phenylpyruvate + D-Glutamate (R01582, EC 2.6.1.21). Catalysed by D-alanine transaminase: MARPU_16700.
LL-2,6-Diaminoheptanedioate <=> meso-2,6-Diaminoheptanedioate (R02735, EC 5.1.1.7). Catalysed by diaminopimelate epimerase: dapF (MARPU_01180).
meso-2,6-Diaminoheptanedioate => L-Lysine. meso-2,6-Diaminoheptanedioate <=> L-Lysine + CO2 (R00451, EC 4.1.1.20). Catalysed by diaminopimelate decarboxylase: MARPU_01190.
D-Lysine => 6-Amino-2-oxohexanoate. D-Lysine + 2-Oxo acid <=> 6-Amino-2-oxohexanoate + D-Amino acid (R02851, EC 2.6.1.21). Catalysed by D-alanine transaminase: MARPU_16700.
